# Fatty acid biosynthesis - Leptotrichia rugosa
KEGG pathway lrug00061
Organism: Leptotrichia rugosa (Prokaryotes > Bacteria > Fusobacteriota > Leptotrichia)
Genes are placed on KEGG's reference pathway by orthology. The organism may not use every step.
Only part of this genome's gene assignments is listed here.
Class: Metabolism > Lipid metabolism

Fatty acid biosynthesis, elongation (module M00083, complete in this genome):
1. Acetyl-[acyl-carrier protein] + Malonyl-[acyl-carrier protein] => Acetoacetyl-[acp]. Acetyl-[acyl-carrier protein] + Malonyl-[acyl-carrier protein] <=> Acetoacetyl-[acp] + CO2 + Acyl-carrier protein (R04355, EC 2.3.1.179). Catalysed by 3-oxoacyl-[acyl-carrier-protein] synthase II: fabF (AB8B22_03825).
2. Acetoacetyl-[acp] <=> (3R)-3-Hydroxybutanoyl-[acyl-carrier protein]. (3R)-3-Hydroxybutanoyl-[acyl-carrier protein] + NADP+ <=> Acetoacetyl-[acp] + NADPH + H+ (R04533, EC 1.1.1.100). Catalysed by 3-oxoacyl-[acyl-carrier protein] reductase: fabG (AB8B22_01945), fabG (AB8B22_07410).
3. (3R)-3-Hydroxybutanoyl-[acyl-carrier protein] <=> But-2-enoyl-[acyl-carrier protein]. (3R)-3-Hydroxybutanoyl-[acyl-carrier protein] <=> But-2-enoyl-[acyl-carrier protein] + H2O (R04428, EC 4.2.1.59). Catalysed by 3-hydroxyacyl-[acyl-carrier-protein] dehydratase: fabZ (AB8B22_05725).
4. But-2-enoyl-[acyl-carrier protein] <=> Butyryl-[acp]. Butyryl-[acp] + NAD+ <=> But-2-enoyl-[acyl-carrier protein] + NADH + H+ (R04429, EC 1.3.1.9). Catalysed by enoyl-[acyl-carrier protein] reductase / trans-2-enoyl-CoA reductase (NAD+): fabV (AB8B22_05765).
5. Butyryl-[acp] + Malonyl-[acyl-carrier protein] => 3-Oxohexanoyl-[acp]. Butyryl-[acp] + Malonyl-[acyl-carrier protein] <=> 3-Oxohexanoyl-[acp] + CO2 + Acyl-carrier protein (R04952, EC 2.3.1.179). Catalysed by 3-oxoacyl-[acyl-carrier-protein] synthase II: fabF.
6. 3-Oxohexanoyl-[acp] <=> (3R)-3-Hydroxyhexanoyl-[acyl-carrier protein]. (3R)-3-Hydroxyhexanoyl-[acyl-carrier protein] + NADP+ <=> 3-Oxohexanoyl-[acp] + NADPH + H+ (R04953, EC 1.1.1.100). Catalysed by 3-oxoacyl-[acyl-carrier protein] reductase: fabG.
7. (3R)-3-Hydroxyhexanoyl-[acyl-carrier protein] <=> trans-Hex-2-enoyl-[acp]. (3R)-3-Hydroxyhexanoyl-[acyl-carrier protein] <=> trans-Hex-2-enoyl-[acp] + H2O (R04954, EC 4.2.1.59). Catalysed by 3-hydroxyacyl-[acyl-carrier-protein] dehydratase: fabZ.
8. trans-Hex-2-enoyl-[acp] <=> Hexanoyl-[acp]. Hexanoyl-[acp] + NAD+ <=> trans-Hex-2-enoyl-[acp] + NADH + H+ (R04955, EC 1.3.1.9). Catalysed by enoyl-[acyl-carrier protein] reductase / trans-2-enoyl-CoA reductase (NAD+): fabV.
9. Hexanoyl-[acp] + Malonyl-[acyl-carrier protein] => 3-Oxooctanoyl-[acp]. Hexanoyl-[acp] + Malonyl-[acyl-carrier protein] <=> 3-Oxooctanoyl-[acp] + CO2 + Acyl-carrier protein (R04957, EC 2.3.1.179). Catalysed by 3-oxoacyl-[acyl-carrier-protein] synthase II: fabF.
10. 3-Oxooctanoyl-[acp] <=> (3R)-3-Hydroxyoctanoyl-[acyl-carrier protein]. (3R)-3-Hydroxyoctanoyl-[acyl-carrier protein] + NADP+ <=> 3-Oxooctanoyl-[acp] + NADPH + H+ (R04536, EC 1.1.1.100). Catalysed by 3-oxoacyl-[acyl-carrier protein] reductase: fabG.
11. (3R)-3-Hydroxyoctanoyl-[acyl-carrier protein] <=> trans-Oct-2-enoyl-[acp]. (3R)-3-Hydroxyoctanoyl-[acyl-carrier protein] <=> trans-Oct-2-enoyl-[acp] + H2O (R04537, EC 4.2.1.59). Catalysed by 3-hydroxyacyl-[acyl-carrier-protein] dehydratase: fabZ.
12. trans-Oct-2-enoyl-[acp] <=> Octanoyl-[acp]. Octanoyl-[acp] + NAD+ <=> trans-Oct-2-enoyl-[acp] + NADH + H+ (R04958, EC 1.3.1.9). Catalysed by enoyl-[acyl-carrier protein] reductase / trans-2-enoyl-CoA reductase (NAD+): fabV.
13. Octanoyl-[acp] + Malonyl-[acyl-carrier protein] => 3-Oxodecanoyl-[acp]. Octanoyl-[acp] + Malonyl-[acyl-carrier protein] <=> 3-Oxodecanoyl-[acp] + CO2 + Acyl-carrier protein (R04960, EC 2.3.1.179). Catalysed by 3-oxoacyl-[acyl-carrier-protein] synthase II: fabF.
14. 3-Oxodecanoyl-[acp] <=> (3R)-3-Hydroxydecanoyl-[acyl-carrier protein]. (3R)-3-Hydroxydecanoyl-[acyl-carrier protein] + NADP+ <=> 3-Oxodecanoyl-[acp] + NADPH (R04534, EC 1.1.1.100). Catalysed by 3-oxoacyl-[acyl-carrier protein] reductase: fabG.
15. (3R)-3-Hydroxydecanoyl-[acyl-carrier protein] <=> trans-Dec-2-enoyl-[acp]. (3R)-3-Hydroxydecanoyl-[acyl-carrier protein] <=> trans-Dec-2-enoyl-[acp] + H2O (R04535, EC 4.2.1.59). Catalysed by 3-hydroxyacyl-[acyl-carrier-protein] dehydratase: fabZ.
16. trans-Dec-2-enoyl-[acp] <=> Decanoyl-[acp]. Decanoyl-[acp] + NAD+ <=> trans-Dec-2-enoyl-[acp] + NADH + H+ (R04961, EC 1.3.1.9). Catalysed by enoyl-[acyl-carrier protein] reductase / trans-2-enoyl-CoA reductase (NAD+): fabV.
17. Decanoyl-[acp] + Malonyl-[acyl-carrier protein] => 3-Oxododecanoyl-[acp]. Decanoyl-[acp] + Malonyl-[acyl-carrier protein] <=> 3-Oxododecanoyl-[acp] + CO2 + Acyl-carrier protein (R04963, EC 2.3.1.179). Catalysed by 3-oxoacyl-[acyl-carrier-protein] synthase II: fabF.
18. 3-Oxododecanoyl-[acp] <=> (3R)-3-Hydroxydodecanoyl-[acyl-carrier protein]. (3R)-3-Hydroxydodecanoyl-[acyl-carrier protein] + NADP+ <=> 3-Oxododecanoyl-[acp] + NADPH + H+ (R04964, EC 1.1.1.100). Catalysed by 3-oxoacyl-[acyl-carrier protein] reductase: fabG.
19. (3R)-3-Hydroxydodecanoyl-[acyl-carrier protein] <=> trans-Dodec-2-enoyl-[acp]. (3R)-3-Hydroxydodecanoyl-[acyl-carrier protein] <=> trans-Dodec-2-enoyl-[acp] + H2O (R04965, EC 4.2.1.59). Catalysed by 3-hydroxyacyl-[acyl-carrier-protein] dehydratase: fabZ.
20. trans-Dodec-2-enoyl-[acp] <=> Dodecanoyl-[acyl-carrier protein]. Dodecanoyl-[acyl-carrier protein] + NAD+ <=> trans-Dodec-2-enoyl-[acp] + NADH + H+ (R04724, EC 1.3.1.9). Catalysed by enoyl-[acyl-carrier protein] reductase / trans-2-enoyl-CoA reductase (NAD+): fabV.
21. Dodecanoyl-[acyl-carrier protein] + Malonyl-[acyl-carrier protein] => 3-Oxotetradecanoyl-[acp]. Dodecanoyl-[acyl-carrier protein] + Malonyl-[acyl-carrier protein] <=> 3-Oxotetradecanoyl-[acp] + CO2 + Acyl-carrier protein (R04726, EC 2.3.1.179). Catalysed by 3-oxoacyl-[acyl-carrier-protein] synthase II: fabF.
22. 3-Oxotetradecanoyl-[acp] <=> (3R)-3-Hydroxytetradecanoyl-[acyl-carrier protein]. (3R)-3-Hydroxytetradecanoyl-[acyl-carrier protein] + NADP+ <=> 3-Oxotetradecanoyl-[acp] + NADPH + H+ (R04566, EC 1.1.1.100). Catalysed by 3-oxoacyl-[acyl-carrier protein] reductase: fabG.
23. (3R)-3-Hydroxytetradecanoyl-[acyl-carrier protein] <=> trans-Tetradec-2-enoyl-[acp]. (3R)-3-Hydroxytetradecanoyl-[acyl-carrier protein] <=> trans-Tetradec-2-enoyl-[acp] + H2O (R04568, EC 4.2.1.59). Catalysed by 3-hydroxyacyl-[acyl-carrier-protein] dehydratase: fabZ.
24. trans-Tetradec-2-enoyl-[acp] <=> Tetradecanoyl-[acp]. Tetradecanoyl-[acp] + NAD+ <=> trans-Tetradec-2-enoyl-[acp] + NADH + H+ (R04966, EC 1.3.1.9). Catalysed by enoyl-[acyl-carrier protein] reductase / trans-2-enoyl-CoA reductase (NAD+): fabV.
25. Tetradecanoyl-[acp] + Malonyl-[acyl-carrier protein] => 3-Oxohexadecanoyl-[acp]. Tetradecanoyl-[acp] + Malonyl-[acyl-carrier protein] <=> 3-Oxohexadecanoyl-[acp] + CO2 + Acyl-carrier protein (R04968, EC 2.3.1.179). Catalysed by 3-oxoacyl-[acyl-carrier-protein] synthase II: fabF.
26. 3-Oxohexadecanoyl-[acp] <=> (3R)-3-Hydroxypalmitoyl-[acyl-carrier protein]. (3R)-3-Hydroxypalmitoyl-[acyl-carrier protein] + NADP+ <=> 3-Oxohexadecanoyl-[acp] + NADPH + H+ (R04543, EC 1.1.1.100). Catalysed by 3-oxoacyl-[acyl-carrier protein] reductase: fabG.
27. (3R)-3-Hydroxypalmitoyl-[acyl-carrier protein] <=> trans-Hexadec-2-enoyl-[acp]. (3R)-3-Hydroxypalmitoyl-[acyl-carrier protein] <=> trans-Hexadec-2-enoyl-[acp] + H2O (R04544, EC 4.2.1.59). Catalysed by 3-hydroxyacyl-[acyl-carrier-protein] dehydratase: fabZ.
28. trans-Hexadec-2-enoyl-[acp] <=> Hexadecanoyl-[acp]. Hexadecanoyl-[acp] + NAD+ <=> trans-Hexadec-2-enoyl-[acp] + NADH + H+ (R04969, EC 1.3.1.9). Catalysed by enoyl-[acyl-carrier protein] reductase / trans-2-enoyl-CoA reductase (NAD+): fabV.

Further reactions:
- Acetyl-CoA <=> Malonyl-CoA. ATP + Acetyl-CoA + HCO3- <=> ADP + Orthophosphate + Malonyl-CoA (R00742, EC 6.4.1.2). Catalysed by acetyl-CoA carboxylase, biotin carboxylase subunit: accC (AB8B22_03200); acetyl-CoA carboxylase carboxyl transferase subunit beta: accD (AB8B22_03585).
- Malonyl-CoA => Malonyl-[acyl-carrier protein]. Malonyl-CoA + Acyl-carrier protein <=> CoA + Malonyl-[acyl-carrier protein] (R01626, EC 2.3.1.39). Catalysed by [acyl-carrier-protein] S-malonyltransferase: fabD (AB8B22_03815).
- Acyl-[acyl-carrier protein] + Malonyl-[acyl-carrier protein] => 3-Oxoacyl-[acyl-carrier protein]. Acyl-[acyl-carrier protein] + Malonyl-[acyl-carrier protein] <=> 3-Oxoacyl-[acyl-carrier protein] + CO2 + Acyl-carrier protein (R02768, EC 2.3.1.179). Catalysed by 3-oxoacyl-[acyl-carrier-protein] synthase II: fabF.
- 3-Oxoacyl-[acyl-carrier protein] <=> (3R)-3-Hydroxyacyl-[acyl-carrier protein]. (3R)-3-Hydroxyacyl-[acyl-carrier protein] + NADP+ <=> 3-Oxoacyl-[acyl-carrier protein] + NADPH + H+ (R02767, EC 1.1.1.100). Catalysed by 3-oxoacyl-[acyl-carrier protein] reductase: fabG.
- (3R)-3-Hydroxyacyl-[acyl-carrier protein] <=> trans-2,3-Dehydroacyl-[acyl-carrier protein]. (3R)-3-Hydroxyacyl-[acyl-carrier protein] <=> trans-2,3-Dehydroacyl-[acyl-carrier protein] + H2O (R10208, EC 4.2.1.59). Catalysed by 3-hydroxyacyl-[acyl-carrier-protein] dehydratase: fabZ.
- trans-2,3-Dehydroacyl-[acyl-carrier protein] <=> Acyl-[acyl-carrier protein]. Acyl-[acyl-carrier protein] + NAD+ <=> trans-2,3-Dehydroacyl-[acyl-carrier protein] + NADH + H+ (R01403, EC 1.3.1.9). Catalysed by enoyl-[acyl-carrier protein] reductase / trans-2-enoyl-CoA reductase (NAD+): fabV.
- Hexadecanoyl-[acp] + Malonyl-[acyl-carrier protein] => 3-Oxostearoyl-[acp]. Hexadecanoyl-[acp] + Malonyl-[acyl-carrier protein] <=> 3-Oxostearoyl-[acp] + Acyl-carrier protein + CO2 (R07762, EC 2.3.1.179). Catalysed by 3-oxoacyl-[acyl-carrier-protein] synthase II: fabF.
- 3-Oxostearoyl-[acp] <=> (3R)-3-Hydroxyoctadecanoyl-[acyl-carrier protein]. 3-Oxostearoyl-[acp] + NADPH + H+ <=> (3R)-3-Hydroxyoctadecanoyl-[acyl-carrier protein] + NADP+ (R07763, EC 1.1.1.100). Catalysed by 3-oxoacyl-[acyl-carrier protein] reductase: fabG.
- (3R)-3-Hydroxyoctadecanoyl-[acyl-carrier protein] <=> (2E)-Octadecenoyl-[acp]. (3R)-3-Hydroxyoctadecanoyl-[acyl-carrier protein] <=> (2E)-Octadecenoyl-[acp] + H2O (R07764, EC 2.3.1.-, 4.2.1.-). Catalysed by 3-hydroxyacyl-[acyl-carrier-protein] dehydratase: fabZ.

Modules complete in this genome:
- Fatty acid biosynthesis, elongation (M00083)
